Acetyl-CoA biosynthesis in Hymenobacter rigui

Class: Metabolic intermediate biosynthesis. Proteins placed by automatic annotation (unreviewed entries).

Sub-pathway: acetyl-CoA from acetate
Step 1 of 2: acetate kinase (EC 2.7.2.1). Genes: ackA (EI291_17235, A0A3R9MRK3)
  acetate + ATP = acetyl phosphate + ADP [RHEA:11352]
Step 2 of 2: phosphate acetyltransferase (EC 2.3.1.8). Genes: EI291_22065 (A0A428K9S6)
  acetyl-CoA + phosphate = acetyl phosphate + CoA [RHEA:19521]
